# Naphthalene degradation - Lysobacter enzymogenes M497-1
KEGG pathway lem00626
Organism: Lysobacter enzymogenes M497-1 (Prokaryotes > Bacteria > other Gammaproteobacteria > Lysobacter)
Genes are placed on KEGG's reference pathway by orthology. The organism may not use every step.
Class: Metabolism > Xenobiotics biodegradation and metabolism

Reactions
1-Hydroxymethylnaphthalene => 1-Naphthaldehyde. 1-Hydroxymethylnaphthalene + NAD+ <=> 1-Naphthaldehyde + NADH + H+ (R06917, EC 1.1.1.1). Catalysed by S-(hydroxymethyl)glutathione dehydrogenase / alcohol dehydrogenase: LEN_4602.
(2-Naphthyl)methanol => 2-Naphthaldehyde. (2-Naphthyl)methanol + NAD+ <=> 2-Naphthaldehyde + NADH + H+ (R06927, EC 1.1.1.1). Catalysed by S-(hydroxymethyl)glutathione dehydrogenase / alcohol dehydrogenase: LEN_4602.
